A KEGG organism pathway
Organism: Ancylobacter novellus (Prokaryotes > Bacteria > Alphaproteobacteria > Ancylobacter)
Genes are placed on KEGG's reference pathway by orthology. The organism may not use every step.

[Reactions]
* 1-Acyl-sn-glycerol 3-phosphate => Phosphatidate. Phosphatidate + CoA <=> 1-Acyl-sn-glycerol 3-phosphate + Acyl-CoA (R02241, EC 2.3.1.51). Catalysed by 1-acyl-sn-glycerol-3-phosphate acyltransferase: Snov_0478.
* Glycerol => sn-Glycerol 3-phosphate. ATP + Glycerol <=> ADP + sn-Glycerol 3-phosphate (R00847, EC 2.7.1.30). Catalysed by glycerol kinase: Snov_3379.
* Acyl phosphate + sn-Glycerol 3-phosphate => 1-Acyl-sn-glycerol 3-phosphate. Acyl phosphate + sn-Glycerol 3-phosphate <=> 1-Acyl-sn-glycerol 3-phosphate + Orthophosphate (R12241, EC 2.3.1.275). Catalysed by acyl phosphate:glycerol-3-phosphate acyltransferase: Snov_1516.
* 1,2-Diacyl-sn-glycerol => 1,2-Diacyl-3-alpha-D-glucosyl-sn-glycerol. UDP-glucose + 1,2-Diacyl-sn-glycerol <=> UDP + 1,2-Diacyl-3-alpha-D-glucosyl-sn-glycerol (R10850, EC 2.4.1.337). Catalysed by 1,2-diacylglycerol 3-alpha-glucosyltransferase/glucuronosyltransferase: Snov_2112.
* Glycerone => Glycerone phosphate. ATP + Glycerone <=> ADP + Glycerone phosphate (R01011, EC 2.7.1.29). Catalysed by glycerone kinase: Snov_4106.
* Glycerone => Glycerone phosphate. Phosphoenolpyruvate + Glycerone <=> Pyruvate + Glycerone phosphate (R01012, EC 2.7.1.121). Catalysed by phosphoenolpyruvate---glycerone phosphotransferase subunit DhaK: Snov_4112; phosphoenolpyruvate---glycerone phosphotransferase subunit DhaL: Snov_4107; phosphoenolpyruvate---glycerone phosphotransferase subunit DhaM: Snov_4108.
* D-Glyceraldehyde <=> D-Glycerate. D-Glyceraldehyde + NAD+ + H2O <=> D-Glycerate + NADH + H+ (R01752, EC 1.2.1.3). Catalysed by aldehyde dehydrogenase (NAD+): Snov_2051, Snov_4280.
* D-Glycerate => 2-Phospho-D-glycerate. D-Glycerate + ATP <=> 2-Phospho-D-glycerate + ADP (R08572, EC 2.7.1.165). Catalysed by glycerate 2-kinase: Snov_3108.
* Acyl-[acyl-carrier protein] => Acyl phosphate. Acyl-[acyl-carrier protein] + Orthophosphate <=> Acyl phosphate + Acyl-carrier protein (R12240, EC 2.3.1.274). Catalysed by phosphate acyltransferase: Snov_1664.

Name of this pathway: Glycerolipid metabolism - Ancylobacter novellus
KEGG pathway sno00561
Class: Metabolism > Lipid metabolism
